One subsystem of EMBL GEMs Chitiniphilus shinanonensis DSM 23277, a genome-scale metabolic model of Chitiniphilus shinanonensis DSM 23277: 26 reactions and 24 genes.
The model file names no subsystems; reactions are grouped by the subsystem or pathway that their identifiers have in BiGG, VMH, KEGG or MetaCyc, so a group may be only a fragment of its pathway.

- N2-Acetyl-L-ornithine + H2O → Acetate + Ornithine in the cytosol. Acetylornithine deacetylase (EC 3.5.1.16), no gene assigned.
- Carbamoyl phosphate + Ornithine ⇌ L-Citrulline + H+ + Phosphate in the cytosol. Ornithine carbamoyltransferase (EC 2.1.3.3), encoded by WP_018747644.1.
- L-Aspartate + ATP + L-Citrulline → AMP + N(omega)-(L-Arginino)succinate + H+ + Diphosphate in the cytosol. Argininosuccinate synthase (EC 6.3.4.5), encoded by WP_026262897.1.
- N(omega)-(L-Arginino)succinate ⇌ L-Arginine + Fumarate in the cytosol. Argininosuccinate lyase (EC 4.3.2.1), encoded by WP_018748448.1.
- L-Arginine + H+ → Agmatine + CO2 in the cytosol. Arginine decarboxylase (EC 4.1.1.19), encoded by WP_018747869.1.
- L-Arginine + Succinyl-CoA → CoA + H+ + N2-Succinyl-L-arginine in the cytosol. Arginine succinyltransferase (EC 2.3.1.109), encoded by WP_018748289.1.
- 2 H+ + 2 H2O + N2-Succinyl-L-arginine → CO2 + 2 Ammonium + N2-Succinyl-L-ornithine in the cytosol. Succinylarginine dihydrolase (EC 3.5.3.23), encoded by WP_018747253.1 or WP_018748291.1.
- 2-Oxoglutarate + N2-Succinyl-L-ornithine → L-Glutamate + N2-Succinyl-L-glutamate 5-semialdehyde in the cytosol. Succinylornithine transaminase (EC 2.6.1.81), encoded by WP_018747253.1 or WP_018748291.1 or WP_018749604.1.
- Acetyl-CoA + L-Glutamate → N-Acetyl-L-glutamate + CoA + H+ in the cytosol. N-acetylglutamate synthase (EC 2.3.1.1), encoded by WP_018746553.1 or WP_018746931.1.
- N-Acetyl-L-glutamate + ATP → N-Acetyl-L-glutamyl 5-phosphate + ADP in the cytosol. Acetylglutamate kinase (EC 2.7.2.8), encoded by WP_018746823.1.
- N-Acetyl-L-glutamate 5-semialdehyde + NADP+ + Phosphate ⇌ N-Acetyl-L-glutamyl 5-phosphate + H+ + NADPH in the cytosol. N-acetyl-g-glutamyl-phosphate reductase (EC 1.2.1.38), encoded by WP_018749199.1.
- N2-Acetyl-L-ornithine + 2-Oxoglutarate ⇌ N-Acetyl-L-glutamate 5-semialdehyde + L-Glutamate in the cytosol. Acetylornithine transaminase (EC 2.6.1.11), encoded by WP_018747253.1 or WP_018749604.1.
- ATP + L-Glutamate → ADP + L-Glutamate 5-phosphate in the cytosol. Glutamate 5-kinase (EC 2.7.2.11), encoded by WP_018746171.1.
- L-Glutamate 5-phosphate + H+ + NADPH → L-Glutamate 5-semialdehyde + NADP+ + Phosphate in the cytosol. Glutamate-5-semialdehyde dehydrogenase (EC 1.2.1.41), encoded by WP_018748385.1.
- L-Glutamate 5-semialdehyde → 1-Pyrroline-5-carboxylate + H+ + H2O in the cytosol. L-glutamate 5-semialdehyde dehydratase (spontaneous), spontaneous (no gene).
- 1-Pyrroline-5-carboxylate + 2 H2O + NAD+ → L-Glutamate + H+ + NADH in the cytosol. 1-pyrroline-5-carboxylate dehydrogenase (EC 1.5.1.12), encoded by WP_018747848.1.
- 1-Pyrroline-5-carboxylate + 2 H+ + NADPH → NADP+ + L-Proline in the cytosol. Pyrroline-5-carboxylate reductase (EC 1.5.1.2), encoded by WP_018749157.1.
- FAD + L-Proline → 1-Pyrroline-5-carboxylate + FADH2 + H+ in the cytosol. Proline dehydrogenase (EC 1.5.99.8), encoded by WP_018747848.1.
- H2O + NAD+ + N2-Succinyl-L-glutamate 5-semialdehyde → 2 H+ + NADH + N2-Succinyl-L-glutamate in the cytosol. Succinylglutamic semialdehyde dehydrogenase (EC 1.2.1.71), encoded by WP_018748290.1.
- H2O + N2-Succinyl-L-glutamate → L-Glutamate + Succinate in the cytosol. Succinylglutamate desuccinylase (EC 3.5.1.96), encoded by WP_018748292.1.
- Ornithine → Ammonium + L-Proline in the cytosol. Ornithine cyclodeaminase (EC 4.3.1.12), encoded by WP_018746787.1.
- 2-Oxoglutarate + Ornithine → L-Glutamate + L-Glutamate 5-semialdehyde in the cytosol. Ornithine transaminase (EC 2.6.1.13), encoded by WP_018747253.1.
- H2O + L-Prolinylglycine → Glycine + L-Proline in the cytosol. Aminopeptidase (pro-gly), encoded by WP_018748686.1 or WP_026262729.1.
- 2 ATP + L-Glutamine + H2O + Bicarbonate → 2 ADP + Carbamoyl phosphate + L-Glutamate + 2 H+ + Phosphate in the cytosol. Carbamoyl-phosphate synthase (glutamine-hydrolysing) (EC 6.3.5.5), encoded by WP_018748751.1 or WP_018748752.1 or (WP_018748751.1 and WP_018748752.1).
- H2O + NAD+ + Succinic semialdehyde → 2 H+ + NADH + Succinate in the cytosol. Succinate-semialdehyde dehydrogenase (NAD) (EC 1.2.1.24), encoded by WP_018748424.1.
- H2O + NADP+ + Succinic semialdehyde → 2 H+ + NADPH + Succinate in the cytosol. Succinate-semialdehyde dehydrogenase (NADP) (EC 1.2.1.79), encoded by WP_018748424.1.

Genes: WP_018746823.1, WP_018746553.1, WP_018746931.1, WP_018747253.1, WP_018749604.1, WP_018749199.1, WP_018748686.1, WP_026262729.1, WP_018747869.1, WP_018748448.1, WP_026262897.1, WP_018748289.1, WP_018748751.1, WP_018748752.1, WP_018748385.1, WP_018746171.1, WP_018747644.1, WP_018746787.1, WP_018747848.1, WP_018749157.1, WP_018748291.1, WP_018748292.1, WP_018748290.1, WP_018748424.1

Subsystem: Arginine and proline metabolism